Mycoplasmatota bacterium zrk6

Carbohydrate-active enzymes of this genome, by CAZy family (locus or protein name [GenBank protein]).
Taxonomy ID: 2231116
Lineage: cellular organisms; Bacteria; Bacillati; Mycoplasmatota; unclassified Mycoplasmatota
Glycoside Hydrolases (GH) in 2 proteins; GlycosylTransferases (GT) in 5 proteins; Carbohydrate Esterases (CE) in 3 proteins; Carbohydrate-Binding Modules (CBM) in 6 proteins

GH105 (1): KHQ82_01625 [QVK21058.1]
GT4 (1): KHQ82_09980 [QVK20626.1]
GT28 (1): KHQ82_06675 [QVK20011.1]
GT51 (2): KHQ82_07570 [QVK20183.1]; KHQ82_04125 [QVK21516.1]
GT119 (1): KHQ82_06670 (FtsW) [QVK20010.1]
CE4 (2): KHQ82_09790 [QVK20589.1]; KHQ82_07580 [QVK20185.1]
CE9 (1): KHQ82_05685 (NagA) [QVK19826.1]
CBM50 (1): KHQ82_06640 [QVK20005.1]
CBM50+CBM50 (2): KHQ82_09575 [QVK20549.1]; KHQ82_07030 [QVK20078.1]
CBM50+CBM50+CBM50+CBM50 (1): KHQ82_01945 (SpoiiD) [QVK21114.1]
CBM50+CBM50+GH18 (1): KHQ82_06160 [QVK19917.1]
CBM54 (1): KHQ82_05500 [QVK19789.1]